L-methionine biosynthesis via salvage pathway in Paenibacillus cellulosilyticus

Class: Amino-acid biosynthesis. Proteins placed by automatic annotation (unreviewed entries).

Sub-pathway: L-methionine from S-methyl-5-thio-alpha-D-ribose 1-phosphate
Step 1 of 6: S-methyl-5-thioribose-1-phosphate isomerase (EC 5.3.1.23). Genes: mtnA (DFQ01_11031, A0A2V2YSX9)
  5-(methylsulfanyl)-alpha-D-ribose 1-phosphate = 5-(methylsulfanyl)-D-ribulose 1-phosphate [RHEA:19989]
Step 2 of 6: methylthioribulose 1-phosphate dehydratase (EC 4.2.1.109). Genes: mtnB (DFQ01_10459, A0A2V2YX84)
  5-(methylsulfanyl)-D-ribulose 1-phosphate = 5-methylsulfanyl-2,3-dioxopentyl phosphate + H2O [RHEA:15549]
Step 4 of 6: 2-hydroxy-3-keto-5-methylthiopentenyl-1-phosphate phosphatase (EC 3.1.3.87). Genes: mtnX (DFQ01_10458, A0A2V2Z4V8)
  2-hydroxy-5-methylsulfanyl-3-oxopent-1-enyl phosphate + H2O = 1,2-dihydroxy-5-(methylsulfanyl)pent-1-en-3-one + phosphate [RHEA:14481]
Step 5 of 6: acireductone dioxygenase (Fe(2+)-requiring) (EC 1.13.11.54); acireductone dioxygenase (Ni(2+)-requiring) (EC 1.13.11.53). Genes: mtnD (DFQ01_11232, A0A2V2YV72)
  1,2-dihydroxy-5-(methylsulfanyl)pent-1-en-3-one + O2 = 4-methylsulfanyl-2-oxobutanoate + formate + 2 H(+) [RHEA:24504]
  1,2-dihydroxy-5-(methylsulfanyl)pent-1-en-3-one + O2 = 3-(methylsulfanyl)propanoate + CO + formate + 2 H(+) [RHEA:14161]
